Organism: Scophthalmus maximus. Proteins placed by automatic annotation (unreviewed entries).

Sub-pathway: L-homocysteine from S-adenosyl-L-homocysteine
Step 1 of 1: adenosylhomocysteinase (EC 3.13.2.1). Genes: SMAX5B_005456 (A0A2U9B202), SMAX5B_008043 (A0A2U9BE38), SMAX5B_010131 (A0A2U9BY54), SMAX5B_014776 (A0A2U9BZ15)
  S-adenosyl-L-homocysteine + H2O = L-homocysteine + adenosine [RHEA:21708]

Pathway: L-homocysteine biosynthesis (amino-acid biosynthesis) in Scophthalmus maximus.
